# Cationic antimicrobial peptide (CAMP) resistance - Candidatus Absconditicoccus praedator
KEGG pathway aprd01503
Organism: Candidatus Absconditicoccus praedator (Prokaryotes > Bacteria > Bacteria incertae sedis > Absconditicoccus)
The steps and any description are KEGG's general ones. This genome's genes are matched to them by orthology.
Class: Human Diseases > Drug resistance: antimicrobial

Cationic antimicrobial peptides (CAMPs) play an important role in host defense against microbial infection and are key components of the innate immune response. These are found among all classes of life ranging from prokaryotes to humans. In addition to the natural peptides, thousands of synthetic variants have been produced. CAMPs weaken the integrity of the bacterial inner and outer membranes and subsequently kill bacterial cells. On the other hand, bacteria have developed a number of mechanisms against CAMPs. These resistance mechanisms include decreased affinity to CAMPs by substitution of anionic cell surface constituents with cationic molecules; biosynthesis and crosslinking of cell envelope components; external trapping mechanisms that bind or neutralize the CAMPs by direct secretion of proteins, or the release of CAMPs binding molecules from the host cell surface; membrane efflux pumps; and production of peptidases.

[Genes]
HLG78_04765: efflux RND transporter permease subunit [K18138]
